Chloroalkane and chloroalkene degradation - Burkholderia contaminans
KEGG pathway bcon00625
Organism: Burkholderia contaminans (Prokaryotes > Bacteria > Betaproteobacteria > Burkholderia)
Genes are placed on KEGG's reference pathway by orthology. The organism may not use every step.
Class: Metabolism > Xenobiotics biodegradation and metabolism

## Reactions
Formaldehyde => Formate. Formaldehyde + NAD+ + H2O <=> Formate + NADH + H+ (R00604, EC 1.2.1.46). Catalysed by glutathione-independent formaldehyde dehydrogenase: NL30_00850.
2-Chloroethanol => Chloroacetaldehyde. 2-Chloroethanol + 2 Ferricytochrome c <=> Chloroacetaldehyde + 2 Ferrocytochrome c + 2 H+ (R05285, EC 1.1.2.8). Catalysed by alcohol dehydrogenase (cytochrome c): NL30_00625.
Chloroacetaldehyde => Chloroacetic acid. Chloroacetaldehyde + NAD+ + H2O <=> Chloroacetic acid + NADH + H+ (R05286, EC 1.2.1.3). Catalysed by aldehyde dehydrogenase (NAD+): NL30_31885, NL30_34255, NL30_30345, NL30_14055, NL30_32385, NL30_23590, NL30_33230, NL30_34185.
Chloroacetic acid => Glycolate. Chloroacetic acid + H2O <=> Glycolate + Hydrochloric acid (R05287, EC 3.8.1.2, 3.8.1.3). Catalysed by 2-haloacid dehalogenase: NL30_32440, NL30_06860, NL30_20320, NL30_12550; haloacetate dehalogenase: NL30_27915.
trans-3-Chloro-2-propene-1-ol => trans-3-Chloroallyl aldehyde. trans-3-Chloro-2-propene-1-ol + NAD+ <=> trans-3-Chloroallyl aldehyde + NADH + H+ (R05233, EC 1.1.1.1). Catalysed by S-(hydroxymethyl)glutathione dehydrogenase / alcohol dehydrogenase: NL30_26090; alcohol dehydrogenase, propanol-preferring: NL30_32165, NL30_04430.
trans-3-Chloroallyl aldehyde => trans-3-Chloroacrylic acid. trans-3-Chloroallyl aldehyde + H2O <=> trans-3-Chloroacrylic acid + 2 H+ (R05237, EC 1.2.1.3). Catalysed by aldehyde dehydrogenase (NAD+): NL30_31885, NL30_34255, NL30_30345, NL30_14055, NL30_32385, NL30_23590, NL30_33230, NL30_34185.
cis-3-Chloro-2-propene-1-ol => cis-3-Chloroallyl aldehyde. cis-3-Chloro-2-propene-1-ol + NAD+ <=> cis-3-Chloroallyl aldehyde + NADH + H+ (R05234, EC 1.1.1.1). Catalysed by S-(hydroxymethyl)glutathione dehydrogenase / alcohol dehydrogenase: NL30_26090; alcohol dehydrogenase, propanol-preferring: NL30_32165, NL30_04430.
cis-3-Chloroallyl aldehyde => cis-3-Chloroacrylic acid. cis-3-Chloroallyl aldehyde + H2O <=> cis-3-Chloroacrylic acid + 2 H+ (R05238, EC 1.2.1.3). Catalysed by aldehyde dehydrogenase (NAD+): NL30_31885, NL30_34255, NL30_30345, NL30_14055, NL30_32385, NL30_23590, NL30_33230, NL30_34185.
